A KEGG organism pathway
Organism: Microbacterium rhizosphaerae (Prokaryotes > Bacteria > Actinomycetota > Microbacterium)
Derived from the reference map by orthology, which does not show that the pathway is active here.

## Reactions
- Succinate + Quinone => Fumarate + Hydroquinone. Quinone + Succinate <=> Hydroquinone + Fumarate (R02164, EC 1.3.5.1). Catalysed by succinate dehydrogenase flavoprotein subunit: sdhA (SM116_05560); succinate dehydrogenase iron-sulfur subunit: SM116_05555; succinate dehydrogenase cytochrome b subunit: sdhC (SM116_05570); succinate dehydrogenase membrane anchor subunit: SM116_05565.

## Other genes on the map
- SM116_07315: FAD-dependent oxidoreductase [K03885; EC 1.6.5.9]
- SM116_12325: FAD-dependent oxidoreductase [K03885; EC 1.6.5.9]
- SM116_07970: Rieske (2Fe-2S) protein [K03890; EC 7.1.1.8]
- SM116_07965: ubiquinol-cytochrome c reductase cytochrome b subunit [K03891; EC 7.1.1.8]
- SM116_07975: cytochrome c [K03889; EC 7.1.1.8]
- SM116_10200: heme o synthase [K02257; EC 2.5.1.141]
- SM116_07955: cytochrome c oxidase subunit 4 [K27109; EC 7.1.1.9]
- SM116_07980: heme-copper oxidase subunit III [K02276; EC 7.1.1.9]
- ctaD (SM116_07950): cytochrome c oxidase subunit I [K02274; EC 7.1.1.9]
- coxB (SM116_07945): cytochrome c oxidase subunit II [K02275; EC 7.1.1.9]
- SM116_10180: COX15/CtaA family protein [K02259; EC 1.17.99.9]
- SM116_14655: cytochrome ubiquinol oxidase subunit I [K00425; EC 7.1.1.7]
- cydB (SM116_14650): cytochrome d ubiquinol oxidase subunit II [K00426; EC 7.1.1.7]
- atpA (SM116_06795): F0F1 ATP synthase subunit alpha [K02111; EC 7.1.2.2, 7.2.2.1]
- atpD (SM116_06805): F0F1 ATP synthase subunit beta [K02112; EC 7.1.2.2, 7.2.2.1]
- SM116_06800: F0F1 ATP synthase subunit gamma [K02115]
- SM116_06790: F0F1 ATP synthase subunit delta [K02113]
- SM116_06810: F0F1 ATP synthase subunit epsilon [K02114]
- atpB (SM116_06775): F0F1 ATP synthase subunit A [K02108]
- SM116_06785: F0F1 ATP synthase subunit B [K02109]
- atpE (SM116_06780): F0F1 ATP synthase subunit C [K02110]
- SM116_00415: inorganic diphosphatase [K01507; EC 3.6.1.1]
- SM116_13940: RNA degradosome polyphosphate kinase [K00937; EC 2.7.4.1]
- ppk2 (SM116_04770): polyphosphate kinase 2 [K22468; EC 2.7.4.34]
- ppk2 (SM116_11780): polyphosphate kinase 2 [K22468; EC 2.7.4.34]
- ppk2 (SM116_15185): polyphosphate kinase 2 [K22468; EC 2.7.4.34]

The pathway described above: Oxidative phosphorylation - Microbacterium rhizosphaerae
KEGG pathway mrg00190
Class: Metabolism > Energy metabolism

## Modules complete in this genome
- Succinate dehydrogenase, prokaryotes (M00149)
- Cytochrome bc1 complex respiratory unit (M00151)
- Cytochrome c oxidase, prokaryotes (M00155)
- F-type ATPase, prokaryotes and chloroplasts (M00157)
